L-leucine biosynthesis in Myxococcus stipitatus DSM 14675

Class: Amino-acid biosynthesis. Proteins placed by automatic annotation (unreviewed entries).

Sub-pathway: L-leucine from 3-methyl-2-oxobutanoate
Step 4 of 4: branched-chain-amino-acid transaminase (EC 2.6.1.42). Genes: ilvE (MYSTI_03447, L7UE88)
  L-leucine + 2-oxoglutarate = 4-methyl-2-oxopentanoate + L-glutamate [RHEA:18321]
  L-valine + 2-oxoglutarate = 3-methyl-2-oxobutanoate + L-glutamate [RHEA:24813]
  L-isoleucine + 2-oxoglutarate = (S)-3-methyl-2-oxopentanoate + L-glutamate [RHEA:24801]
